Organism: Glycine max
Source: MapMan bin assignment (PLAZA 5.0)

Genes assigned to this bin (78):
Glyma.13G075200 Glyma.12G179450 LOC100819973 LOC100795668 LOC100792930 LOC100792645 LOC100797295 LOC100803335 Glyma.05G085801 LOC100805730 LOC100789658 LOC100777309 LOC100781899 LOC100815723 LOC100800430 LOC100805227 LOC100796322 LOC100791997 LOC100800002 LOC100799746 LOC100781037 LOC100789937 LOC100779407 LOC100790287 LOC100807680
LOC102663282 LOC100780069 LOC100807887 LOC100819443 LOC100792836 LOC100805722 Glyma.07G236650 LOC100804815 LOC100801165 LOC100805845 LOC100790394 LOC100792006 LOC100783864 LOC100787236 LOC100777195 LOC100785987 LOC112997693 LOC100787940 LOC100793889 LOC100815141 LOC100791614 Glyma.13G075100 LOC100801015 LOC100819700 Glyma.11G193800
LOC100794342 LOC100792057 LOC100781503 LOC100781451 LOC100794318 LOC100798795 LOC100793427 Glyma.09G143300 Glyma.20G014900 LOC100806118 LOC100805130 LOC100796815 LOC100780822 LOC100801752 LOC100790895 LOC100799618 LOC100778342 LOC100785391 LOC100799900 LOC100812000 LOC100808412 Glyma.19G128025 LOC100818983 LOC100820473 LOC100805028
LOC100783242 LOC100815993 LOC100797264

MapMan bin: Protein homeostasis > proteolysis > serine-type peptidase activities > S10-class serine carboxypeptidase (SCPL)
Identifier: 19.4.2.2
Parent bin: Protein homeostasis > proteolysis > serine-type peptidase activities
